Tyrosine metabolism in Microbispora rosea ATCC 12950
Subsystem of EMBL GEMs Microbispora rosea ATCC 12950, a genome-scale metabolic model of Microbispora rosea ATCC 12950. It holds 7 reactions and 7 genes.
The model file names no subsystems; reactions are grouped by the subsystem or pathway that their identifiers have in BiGG, VMH, KEGG or MetaCyc, so a group may be only a fragment of its pathway.

1. 4 Hydroxyphenylpyruvateoxygen oxidoreductase (34HPPOR), EC 1.13.11.27
   3-(4-Hydroxyphenyl)pyruvate + O2 -> CO2 + Homogentisate  (cytosol)
   Genes: WP_076433978.1

2. Homogentisateoxygen 1 2 oxidoreductase  decyclizing (HGNTOR), EC 1.13.11.5
   O2 + Homogentisate -> H+ + 4 Maleylacetoacetate  (cytosol)

3. Maleylacetoacetate isomerase (MACACI), EC 5.2.1.2
   4 Maleylacetoacetate -> 4 Fumarylacetoacetate  (cytosol)

4. Fumarylacetoacetase (FUMAC), EC 3.7.1.2
   H2O + 4 Fumarylacetoacetate -> Acetoacetate + Fumarate + H+  (cytosol)
   Genes: WP_076439537.1

5. 5 carboxymethyl 2 hydroxymuconate delta isomerase (5CM2HMUDI), EC 5.3.3.10
   5-Carboxymethyl-2-hydroxymuconate -> 5-Carboxy-2-oxohept-3-enedioate  (cytosol)

6. 2-hydroxyhepta-2,4-diene-1,7-dioate isomerase (HHDDI)
   2-Hydroxyhepta-2-4-dienedioate <-> 2-Oxohept-3-ene-1,7-dioate  (cytosol)
   Genes: WP_076436907.1 or WP_076438149.1 or WP_076443238.1

7. 2-oxo-hept-3-ene-1,7-dioate hydratase (OHEDH), EC 4.2.1.-
   H2O + 2-Oxohept-3-ene-1,7-dioate -> 2,4-Dihydroxyhept-2-enedioate  (cytosol)
   Genes: WP_076438144.1 or WP_083744577.1